Organism: Vanilla planifolia
Source: MapMan bin assignment (PLAZA 5.0)

Genes assigned to this bin (1):
- HPP92_007705

MapMan bin: Protein homeostasis > ubiquitin-proteasome system > N-degron pathways > Pro/N-degron pathway > GID ubiquitination complex > ubiquitin ligase component GID2
Identifier: 19.2.1.3.1.2
Parent bin: Protein homeostasis > ubiquitin-proteasome system > N-degron pathways > Pro/N-degron pathway > GID ubiquitination complex
